EMBL GEMs Rhodococcus aetherivorans IcdP1: Membrane Lipid Metabolism
Organism: Rhodococcus aetherivorans IcdP1
50 reactions and 35 genes.
The model file names no subsystems; reactions are grouped by the subsystem or pathway that their identifiers have in BiGG, VMH, KEGG or MetaCyc, so a group may be only a fragment of its pathway.

- Butanoyl-CoA + FAD ⇌ Crotonoyl-CoA + FADH2 in the cytosol. Acyl-CoA dehydrogenase (butanoyl-CoA) (EC 1.3.99.3), encoded by WP_006943410.1 or WP_029541844.1 or OCS65_RS18980 [WP_029542900_1] or OCS65_RS03305 [WP_029546558_1] or WP_050036174.1 or WP_082120290.1.
- (S)-3-Hydroxybutanoyl-CoA ⇌ Crotonoyl-CoA + H2O in the cytosol. 3-hydroxyacyl-CoA dehydratase (3-hydroxybutanoyl-CoA) (EC 4.2.1.55), encoded by OCS65_RS23485 [WP_006936325_1] or OCS65_RS18965 [WP_006940180_1] or OCS65_RS05395 [WP_006947364_1] or WP_050034451.1 or WP_050035136.1 or WP_050035423.1 or WP_050035992.1 or WP_050036073.1.
- FAD + Hexanoyl-CoA (n-C6:0CoA) ⇌ FADH2 + Trans-Hex-2-enoyl-CoA in the cytosol. Acyl-CoA dehydrogenase (hexanoyl-CoA) (EC 1.3.99.3), encoded by WP_006943410.1 or WP_029541844.1 or OCS65_RS18980 [WP_029542900_1] or OCS65_RS03305 [WP_029546558_1] or WP_050036174.1 or WP_082120290.1.
- (S)-3-Hydroxyhexanoyl-CoA ⇌ H2O + Trans-Hex-2-enoyl-CoA in the cytosol. 3-hydroxyacyl-CoA dehydratase (3-hydroxyhexanoyl-CoA) (EC 4.2.1.74), encoded by OCS65_RS23485 [WP_006936325_1] or OCS65_RS18965 [WP_006940180_1] or OCS65_RS05395 [WP_006947364_1] or WP_050034451.1 or WP_050034725.1 or WP_050035136.1 or WP_050035423.1 or WP_050035992.1 or WP_050036073.1.
- FAD + Octanoyl-CoA (n-C8:0CoA) ⇌ FADH2 + Trans-Oct-2-enoyl-CoA in the cytosol. Acyl-CoA dehydrogenase (octanoyl-CoA) (EC 1.3.99.3), encoded by WP_006943410.1 or WP_029541844.1 or OCS65_RS18980 [WP_029542900_1] or OCS65_RS03305 [WP_029546558_1] or WP_050036174.1 or WP_082120290.1.
- (S)-3-Hydroxyoctanoyl-CoA ⇌ H2O + Trans-Oct-2-enoyl-CoA in the cytosol. 3-hydroxyacyl-CoA dehydratase (3-hydroxyoctanoyl-CoA) (EC 4.2.1.74), encoded by OCS65_RS23485 [WP_006936325_1] or OCS65_RS18965 [WP_006940180_1] or OCS65_RS05395 [WP_006947364_1] or WP_050034451.1 or WP_050034725.1 or WP_050035136.1 or WP_050035423.1 or WP_050035992.1 or WP_050036073.1.
- Dodecanoyl-CoA (n-C12:0CoA) + FAD → Trans-Dodec-2-enoyl-CoA + FADH2 in the cytosol. Acyl-CoA dehydrogenase (dodecanoyl-CoA) (EC 1.3.99.3), encoded by WP_006943410.1 or WP_029541844.1 or OCS65_RS18980 [WP_029542900_1] or OCS65_RS03305 [WP_029546558_1] or WP_050036174.1 or WP_082120290.1.
- (S)-3-Hydroxydodecanoyl-CoA ⇌ Trans-Dodec-2-enoyl-CoA + H2O in the cytosol. 3-hydroxyacyl-CoA dehydratase (3-hydroxydodecanoyl-CoA) (EC 4.2.1.74), encoded by OCS65_RS23485 [WP_006936325_1] or OCS65_RS18965 [WP_006940180_1] or OCS65_RS05395 [WP_006947364_1] or WP_050034451.1 or WP_050035136.1 or WP_050035423.1 or WP_050035992.1 or WP_050036073.1.
- FAD + Tetradecanoyl-CoA (n-C14:0CoA) ⇌ FADH2 + Trans-Tetradec-2-enoyl-CoA in the cytosol. Acyl-CoA dehydrogenase (tetradecanoyl-CoA) (EC 1.3.99.3), encoded by WP_006943410.1 or WP_029541844.1 or OCS65_RS18980 [WP_029542900_1] or OCS65_RS03305 [WP_029546558_1] or WP_050036174.1 or WP_082120290.1.
- Tetradecenoyl-CoA (n-C14:1CoA) ⇌ Trans-Tetradec-2-enoyl-CoA in the cytosol. 3-cis-2-trans-enoyl-CoA isomerase (EC 5.3.3.8), encoded by OCS65_RS23485 [WP_006936325_1] or OCS65_RS05395 [WP_006947364_1] or WP_050034451.1 or WP_050035423.1 or WP_050035992.1 or WP_050036073.1.
- (S)-3-Hydroxytetradecanoyl-CoA ⇌ H2O + Trans-Tetradec-2-enoyl-CoA in the cytosol. 3-hydroxyacyl-CoA dehydratase (3-hydroxytetradecanoyl-CoA) (EC 4.2.1.74), encoded by OCS65_RS23485 [WP_006936325_1] or OCS65_RS18965 [WP_006940180_1] or OCS65_RS05395 [WP_006947364_1] or WP_050034451.1 or WP_050034725.1 or WP_050035136.1 or WP_050035423.1 or WP_050035992.1 or WP_050036073.1.
- FAD + Stearoyl-CoA (n-C18:0CoA) ⇌ FADH2 + Trans-Octadec-2-enoyl-CoA in the cytosol. Acyl-CoA dehydrogenase (octadecanoyl-CoA), encoded by WP_006943410.1 or WP_029541844.1 or OCS65_RS18980 [WP_029542900_1] or OCS65_RS03305 [WP_029546558_1] or WP_050036174.1 or WP_082120290.1.
- Octadecenoyl-CoA (n-C18:1CoA) ⇌ Trans-Octadec-2-enoyl-CoA in the cytosol. 3-cis-2-trans-enoyl-CoA isomerase (EC 5.3.3.8), encoded by OCS65_RS23485 [WP_006936325_1] or OCS65_RS05395 [WP_006947364_1] or WP_050034451.1 or WP_050035423.1 or WP_050035992.1 or WP_050036073.1.
- (S)-3-Hydroxyoctadecanoyl-CoA ⇌ H2O + Trans-Octadec-2-enoyl-CoA in the cytosol. 3-hydroxyacyl-CoA dehydratase (3-hydroxyoctadecanoyl-CoA) (EC 4.2.1.134), encoded by OCS65_RS23485 [WP_006936325_1] or OCS65_RS05395 [WP_006947364_1] or WP_050034451.1 or WP_050035136.1 or WP_050035423.1 or WP_050035992.1 or WP_050036073.1.
- Hexadecenoyl-CoA (n-C16:1CoA) ⇌ Trans-Hexadec-2-enoyl-CoA in the cytosol. 3-cis-2-trans-enoyl-CoA isomerase (EC 5.3.3.8), encoded by OCS65_RS23485 [WP_006936325_1] or OCS65_RS05395 [WP_006947364_1] or WP_050034451.1 or WP_050035423.1 or WP_050035992.1 or WP_050036073.1.
- FAD + Palmitoyl-CoA (n-C16:0CoA) ⇌ FADH2 + Trans-Hexadec-2-enoyl-CoA in the cytosol. Acyl-CoA dehydrogenase (hexadecanoyl-CoA) (EC 1.3.99.3), encoded by WP_006943410.1 or WP_029541844.1 or OCS65_RS18980 [WP_029542900_1] or OCS65_RS03305 [WP_029546558_1] or WP_050036174.1 or WP_082120290.1.
- (S)-3-Hydroxyhexadecanoyl-CoA ⇌ H2O + Trans-Hexadec-2-enoyl-CoA in the cytosol. 3-hydroxyacyl-CoA dehydratase (3-hydroxyhexadecanoyl-CoA) (EC 4.2.1.74), encoded by OCS65_RS23485 [WP_006936325_1] or OCS65_RS18965 [WP_006940180_1] or OCS65_RS05395 [WP_006947364_1] or WP_050034451.1 or WP_050034725.1 or WP_050035136.1 or WP_050035423.1 or WP_050035992.1 or WP_050036073.1.
- 2 Acetyl-CoA ⇌ Acetoacetyl-CoA + CoA in the cytosol. Acetyl-CoA C-acetyltransferase (EC 2.3.1.9), encoded by OCS65_RS00740 [WP_006931494_1] or OCS65_RS05910 [WP_006931659_1] or OCS65_RS25175 [WP_006937784_1] or OCS65_RS03115 [WP_006941705_1] or OCS65_RS22525 [WP_043797757_1] or WP_050034589.1 or WP_050034999.1 or WP_050036029.1 or OCS65_RS03295 [WP_050036072_1] or WP_050036245.1.
- Acetoacetyl-CoA + H+ + NADH ⇌ (S)-3-Hydroxybutanoyl-CoA + NAD+ in the cytosol. 3-hydroxyacyl-CoA dehydrogenase (acetoacetyl-CoA) (EC 1.1.1.35), encoded by OCS65_RS22520 [WP_050034728_1] or WP_050035136.1 or WP_050036006.1.
- (S)-3-Hydroxybutanoyl-CoA + NAD+ → Acetoacetyl-CoA + H+ + NADH in the cytosol. 3-hydroxyacyl-CoA dehydrogenase (acetoacetyl-CoA) (EC 1.1.1.35), encoded by OCS65_RS00265 [WP_006944612_1] or WP_050035136.1.
- Acetoacetyl-CoA + CoA → 2 Acetyl-CoA in the cytosol. 3-ketoacyl-CoA thiolase (EC 2.3.1.9), encoded by OCS65_RS05910 [WP_006931659_1] or OCS65_RS00270 [WP_029546945_1] or WP_050036245.1.
- Acetyl-CoA + Butanoyl-CoA ⇌ 3-Oxohexanoyl-CoA + CoA in the cytosol. Acetyl-CoA C-acyltransferase (butanoyl-CoA) (r) (EC 2.3.1.9), encoded by OCS65_RS05910 [WP_006931659_1] or OCS65_RS25175 [WP_006937784_1] or OCS65_RS03115 [WP_006941705_1] or WP_050034999.1 or WP_050036029.1 or OCS65_RS03295 [WP_050036072_1] or WP_050036245.1.
- 3-Oxohexanoyl-CoA + H+ + NADH ⇌ (S)-3-Hydroxyhexanoyl-CoA + NAD+ in the cytosol. 3-hydroxyacyl-CoA dehydrogenase (3-oxohexanoyl-CoA) (EC 1.1.1.35), encoded by OCS65_RS22520 [WP_050034728_1] or WP_050035136.1 or WP_050036006.1.
- (S)-3-Hydroxyhexanoyl-CoA + NAD+ → 3-Oxohexanoyl-CoA + H+ + NADH in the cytosol. 3-hydroxyacyl-CoA dehydrogenase (3-oxohexanoyl-CoA) (EC 1.1.1.35), encoded by OCS65_RS00265 [WP_006944612_1] or WP_050035136.1.
- Acetyl-CoA + Hexanoyl-CoA (n-C6:0CoA) ⇌ 3-Oxooctanoyl-CoA + CoA in the cytosol. Acetyl-CoA C-acyltransferase (hexanoyl-CoA) (r) (EC 2.3.1.9), encoded by OCS65_RS05910 [WP_006931659_1] or OCS65_RS25175 [WP_006937784_1] or OCS65_RS03115 [WP_006941705_1] or WP_050036029.1 or OCS65_RS03295 [WP_050036072_1] or WP_050036245.1.
- 3-Oxooctanoyl-CoA + H+ + NADH ⇌ (S)-3-Hydroxyoctanoyl-CoA + NAD+ in the cytosol. 3-hydroxyacyl-CoA dehydrogenase (3-oxooctanoyl-CoA) (EC 1.1.1.35), encoded by OCS65_RS22520 [WP_050034728_1] or WP_050035136.1 or WP_050036006.1.
- (S)-3-Hydroxyoctanoyl-CoA + NAD+ → 3-Oxooctanoyl-CoA + H+ + NADH in the cytosol. 3-hydroxyacyl-CoA dehydrogenase (3-oxooctanoyl-CoA) (EC 1.1.1.35), encoded by OCS65_RS00265 [WP_006944612_1] or WP_050035136.1.
- Acetyl-CoA + Octanoyl-CoA (n-C8:0CoA) ⇌ 3-Oxodecanoyl-CoA + CoA in the cytosol. Acetyl-CoA C-acyltransferase (octanoyl-CoA) (r) (EC 2.3.1.9), encoded by OCS65_RS05910 [WP_006931659_1] or OCS65_RS25175 [WP_006937784_1] or OCS65_RS03115 [WP_006941705_1] or WP_050036029.1 or OCS65_RS03295 [WP_050036072_1] or WP_050036245.1.
- 3-Oxodecanoyl-CoA + H+ + NADH ⇌ (S)-3-Hydroxydecanoyl-CoA + NAD+ in the cytosol. 3-hydroxyacyl-CoA dehydrogenase (3-oxodecanoyl-CoA) (EC 1.1.1.35), encoded by OCS65_RS22520 [WP_050034728_1] or WP_050035136.1 or WP_050036006.1.
- (S)-3-Hydroxydecanoyl-CoA ⇌ Trans-Dec-2-enoyl-CoA + H2O in the cytosol. 3-hydroxyacyl-CoA dehydratase (3-hydroxydecanoyl-CoA) (EC 4.2.1.74), encoded by OCS65_RS23485 [WP_006936325_1] or OCS65_RS18965 [WP_006940180_1] or OCS65_RS05395 [WP_006947364_1] or WP_050034451.1 or WP_050034725.1 or WP_050035136.1 or WP_050035423.1 or WP_050035992.1 or WP_050036073.1.
- Decanoyl-CoA (n-C10:0CoA) + FAD ⇌ Trans-Dec-2-enoyl-CoA + FADH2 in the cytosol. Acyl-CoA dehydrogenase (decanoyl-CoA) (EC 1.3.99.3), encoded by WP_006943410.1 or WP_029541844.1 or OCS65_RS18980 [WP_029542900_1] or OCS65_RS03305 [WP_029546558_1] or WP_050036174.1 or WP_082120290.1.
- (S)-3-Hydroxydecanoyl-CoA + NAD+ → 3-Oxodecanoyl-CoA + H+ + NADH in the cytosol. 3-hydroxyacyl-CoA dehydrogenase (3-oxodecanoyl-CoA) (EC 1.1.1.35), encoded by OCS65_RS00265 [WP_006944612_1] or WP_050035136.1.
- Acetyl-CoA + Dodecanoyl-CoA (n-C12:0CoA) ⇌ 3-Oxotetradecanoyl-CoA + CoA in the cytosol. Acetyl-CoA C-acyltransferase (dodecanoyl-CoA) (r) (EC 2.3.1.9), encoded by OCS65_RS05910 [WP_006931659_1] or OCS65_RS25175 [WP_006937784_1] or OCS65_RS03115 [WP_006941705_1] or WP_050036029.1 or OCS65_RS03295 [WP_050036072_1] or WP_050036245.1.
- 3-Oxotetradecanoyl-CoA + H+ + NADH ⇌ (S)-3-Hydroxytetradecanoyl-CoA + NAD+ in the cytosol. 3-hydroxyacyl-CoA dehydrogenase (3-oxotetradecanoyl-CoA) (EC 1.1.1.35), encoded by OCS65_RS22520 [WP_050034728_1] or WP_050035136.1 or WP_050036006.1.
- (S)-3-Hydroxytetradecanoyl-CoA + NAD+ → 3-Oxotetradecanoyl-CoA + H+ + NADH in the cytosol. 3-hydroxyacyl-CoA dehydrogenase (3-oxotetradecanoyl-CoA) (EC 1.1.1.35), encoded by OCS65_RS00265 [WP_006944612_1] or WP_050035136.1.
- Acetyl-CoA + Tetradecanoyl-CoA (n-C14:0CoA) ⇌ 3-Oxohexadecanoyl-CoA + CoA in the cytosol. Acetyl-CoA C-acyltransferase (tetradecanoyl-CoA) (r) (EC 2.3.1.9), encoded by OCS65_RS05910 [WP_006931659_1] or OCS65_RS25175 [WP_006937784_1] or OCS65_RS03115 [WP_006941705_1] or WP_050036029.1 or OCS65_RS03295 [WP_050036072_1] or WP_050036245.1.
- 3-Oxohexadecanoyl-CoA + H+ + NADH ⇌ (S)-3-Hydroxyhexadecanoyl-CoA + NAD+ in the cytosol. 3-hydroxyacyl-CoA dehydrogenase (3-oxohexadecanoyl-CoA) (EC 1.1.1.35), encoded by OCS65_RS22520 [WP_050034728_1] or WP_050035136.1 or WP_050036006.1.
- (S)-3-Hydroxyhexadecanoyl-CoA + NAD+ → 3-Oxohexadecanoyl-CoA + H+ + NADH in the cytosol. 3-hydroxyacyl-CoA dehydrogenase (3-oxohexadecanoyl-CoA) (EC 1.1.1.35), encoded by OCS65_RS00265 [WP_006944612_1] or WP_050035136.1.
- 3-Oxooctadecanoyl-CoA + CoA ⇌ Acetyl-CoA + Palmitoyl-CoA (n-C16:0CoA) in the cytosol. Acetyl-CoA acyltransferase (hexadecanoyl-CoA), (r), encoded by OCS65_RS05910 [WP_006931659_1] or OCS65_RS25175 [WP_006937784_1] or OCS65_RS03115 [WP_006941705_1] or OCS65_RS00270 [WP_029546945_1] or OCS65_RS03295 [WP_050036072_1] or WP_050036245.1.
- Acetyl-CoA + ATP + Bicarbonate → ADP + H+ + Malonyl-CoA + Phosphate in the cytosol. Acetyl-CoA carboxylase (EC 6.4.1.2), encoded by OCS65_RS27810 [WP_006941932_1] and WP_050034720.1.
- Acyl carrier protein + Malonyl-CoA ⇌ CoA + Malonyl-[acyl-carrier protein] in the cytosol. Malonyl-CoA-ACP transacylase (EC 2.3.1.86), encoded by OCS65_RS12935 [WP_029544298_1].
- Acetyl-ACP + H+ + Malonyl-[acyl-carrier protein] → Acyl carrier protein + Acetoacetyl-ACP + CO2 in the cytosol. Beta-ketoacyl-ACP synthase (EC 2.3.1.86), encoded by WP_029542617.1 or WP_050034372.1.
- Acyl carrier protein + Acetyl-CoA ⇌ Acetyl-ACP + CoA in the cytosol. Acetyl-CoA ACP transacylase (EC 2.3.1.86), encoded by WP_029542617.1 or WP_050034372.1 or (acpM [WP_006947659_1] and WP_029542617.1).
- Acetyl-CoA + H+ + Malonyl-[acyl-carrier protein] → Acetoacetyl-ACP + CO2 + CoA in the cytosol. Beta-ketoacyl-ACP synthase (2) (EC 2.3.1.180), encoded by WP_029542617.1 or WP_050034372.1.
- H+ + Malonyl-[acyl-carrier protein] → Acetyl-ACP + CO2 in the cytosol. Malonyl-ACP decarboxylase (EC 4.1.1.87), encoded by WP_029542617.1 or WP_050034372.1.
- 3-Oxododecanoyl-CoA + CoA → Acetyl-CoA + Decanoyl-CoA (n-C10:0CoA) in the cytosol. Acetyl-CoA C-acyltransferase (decanoyl-CoA) (r) (EC 2.3.1.9), encoded by OCS65_RS05910 [WP_006931659_1] or OCS65_RS25175 [WP_006937784_1] or OCS65_RS03115 [WP_006941705_1] or WP_050036029.1 or OCS65_RS03295 [WP_050036072_1] or WP_050036245.1.
- 3-Oxododecanoyl-CoA + H+ + NADH ⇌ (S)-3-Hydroxydodecanoyl-CoA + NAD+ in the cytosol. 3-hydroxyacyl-CoA dehydrogenase (3-oxododecanoyl-CoA) (EC 1.1.1.35), encoded by OCS65_RS22520 [WP_050034728_1] or WP_050035136.1 or WP_050036006.1.
- (S)-3-Hydroxydodecanoyl-CoA + NAD+ → 3-Oxododecanoyl-CoA + H+ + NADH in the cytosol. 3-hydroxyacyl-CoA dehydrogenase (3-oxododecanoyl-CoA) (EC 1.1.1.35), encoded by OCS65_RS00265 [WP_006944612_1] or WP_050035136.1.
- 3-Oxooctadecanoyl-CoA + H+ + NADH ⇌ (S)-3-Hydroxyoctadecanoyl-CoA + NAD+ in the cytosol. 3-hydroxyacyl-CoA dehydrogenase (3-oxooctadecanoyl-CoA), peroxisomal (EC 1.1.1.35), encoded by OCS65_RS22520 [WP_050034728_1] or WP_050035136.1 or WP_050036006.1.
- (S)-3-Hydroxyoctadecanoyl-CoA + NAD+ → 3-Oxooctadecanoyl-CoA + H+ + NADH in the cytosol. 3-hydroxyacyl-CoA dehydrogenase (3-oxooctadecanoyl-CoA) (EC 1.1.1.35), encoded by WP_050035136.1.

Genes: OCS65_RS00740, OCS65_RS05910, OCS65_RS25175, OCS65_RS03115, OCS65_RS22525, WP_050034589.1, WP_050034999.1, WP_050036029.1, OCS65_RS03295, WP_050036245.1, OCS65_RS00270, OCS65_RS27810, WP_050034720.1, WP_006943410.1, WP_029541844.1, OCS65_RS18980, OCS65_RS03305, WP_050036174.1, WP_082120290.1, WP_029542617.1, WP_050034372.1, acpM, OCS65_RS23485, OCS65_RS05395, WP_050034451.1, WP_050035423.1, WP_050035992.1, WP_050036073.1, OCS65_RS18965, WP_050035136.1, WP_050034725.1, OCS65_RS22520, WP_050036006.1, OCS65_RS00265, OCS65_RS12935